A KEGG organism pathway
Organism: Thalassomonas viridans (Prokaryotes > Bacteria > other Gammaproteobacteria > Thalassomonas)
Derived from the reference map by orthology, which does not show that the pathway is active here.

Reactions
Benzoyl phosphate => Benzoate. Benzoyl phosphate + H2O <=> Benzoate + Orthophosphate (R01421, EC 3.6.1.7). Catalysed by acylphosphatase: SG34_013190.
Phenol => 4-Hydroxybenzoate. 4-Hydroxybenzoate <=> Phenol + CO2 (R01238, EC 4.1.1.61). Catalysed by flavin prenyltransferase: SG34_002230.
Benzamide => Benzoate. Benzamide + H2O <=> Benzoate + Ammonia (R05590, EC 3.5.1.4). Catalysed by amidase: SG34_030860.

The pathway described above: Aminobenzoate degradation - Thalassomonas viridans
KEGG pathway tvd00627
Class: Metabolism > Xenobiotics biodegradation and metabolism
